# Protein biosynthesis > ribosome biogenesis > small ribosomal subunit (SSU) > SSU processome > pre-40S ribosomal subunit nuclear export

Organism: Chenopodium quinoa
Source: MapMan bin assignment (MapMan store resource 546)

Protein biosynthesis > ribosome biogenesis > small ribosomal subunit (SSU) > SSU processome > pre-40S ribosomal subunit nuclear export > export factor (Ltv1) (3):
aur62014430-ra, aur62034567-ra, aur62042221-ra

Protein biosynthesis > ribosome biogenesis > small ribosomal subunit (SSU) > SSU processome > pre-40S ribosomal subunit nuclear export > export factor (Dim2) (7):
- aur62017904-ra
- aur62017905-ra
- aur62026671-ra
- aur62033193-ra
- aur62035669-ra
- aur62040577-ra
- aur62043266-ra

Protein biosynthesis > ribosome biogenesis > small ribosomal subunit (SSU) > SSU processome > pre-40S ribosomal subunit nuclear export > protein kinase (RIO2) (2):
- aur62001702-ra
- aur62020079-ra

Identifier: 17.1.3.2.2
Parent bin: Protein biosynthesis > ribosome biogenesis > small ribosomal subunit (SSU) > SSU processome
Child terms with annotated genes: Protein biosynthesis > ribosome biogenesis > small ribosomal subunit (SSU) > SSU processome > pre-40S ribosomal subunit nuclear export > export factor (Ltv1) (3); Protein biosynthesis > ribosome biogenesis > small ribosomal subunit (SSU) > SSU processome > pre-40S ribosomal subunit nuclear export > export factor (Dim2) (7); Protein biosynthesis > ribosome biogenesis > small ribosomal subunit (SSU) > SSU processome > pre-40S ribosomal subunit nuclear export > protein kinase (RIO2) (2)
